ecMitoYeast (mitoYeast-GEM): Biosynthesis of secondary metabolites (part 3 of 8)
Organism: Saccharomyces cerevisiae S288C
1115 reactions and 292 genes.

361. glycine-cleavage complex (lipoylprotein) (No1) (r_0507No1)
   S(8)-aminomethyldihydrolipoylprotein + THF + 1.6898e-07 holo_prot_P39726 + 1.6898e-07 holo_prot_P09624 + 1.6898e-07 holo_prot_P48015 + 1.6898e-07 holo_prot_P49095 => 5,10-methylenetetrahydrofolate + ammonium + dihydrolipoylprotein  (mitochondrion)
   Genes: GCV3 [YAL044C] and GCV1 [YDR019C] and LPD1 [YFL018C] and GCV2 [YMR189W]

362. glycine-cleavage complex (lipoylprotein) (No1) (r_0508No1)
   dihydrolipoylprotein + NAD + 1.6898e-07 holo_prot_P39726 + 1.6898e-07 holo_prot_P09624 + 1.6898e-07 holo_prot_P48015 + 1.6898e-07 holo_prot_P49095 => H+ + lipoylprotein + NADH  (mitochondrion)
   Genes: GCV3 [YAL044C] and GCV1 [YDR019C] and LPD1 [YFL018C] and GCV2 [YMR189W]

363. glycine-cleavage complex (lipoamide) (No2) (r_0505No2)
   9.992e-06 holo_prot_P19262 + 9.992e-06 holo_prot_P09624 + 9.992e-06 holo_prot_P20967 + pmet_r_0505 => H+ + lipoamide + NADH  (mitochondrion)
   Genes: KGD2 [YDR148C] and LPD1 [YFL018C] and KGD1 [YIL125W]

364. succinate-CoA ligase (ADP-forming) (No1) (r_1022No1)
   ADP + phosphate + succinyl-CoA + 1.382e-06 holo_prot_P53312 + 1.382e-06 holo_prot_P53598 => ATP + CoA + succinate  (mitochondrion)
   Genes: LSC2 [YGR244C] and LSC1 [YOR142W]

365. succinate dehydrogenase (ubiquinone-6) (arm) (arm_r_1021)
   succinate [mitochondrion] + ubiquinone-6 [mitochondrial membrane] => pmet_r_1021 [mitochondrion]
   Genes: (SDH4 [YDR178W] and SDH9 [YJL045W] and SDH3 [YKL141W] and SDH2 [YLL041C]) or (SDH4 [YDR178W] and SDH3 [YKL141W] and SDH1 [YKL148C] and SDH2 [YLL041C]) or (SHH4 [YLR164W] and SDH9 [YJL045W] and SDH3 [YKL141W] and SDH2 [YLL041C])

366. succinate dehydrogenase (ubiquinone-6) (No1) (r_1021No1)
   1.6633e-06 holo_prot_P21801 [mitochondrial membrane] + 1.6633e-06 holo_prot_P33421 [mitochondrial membrane] + 1.6633e-06 holo_prot_P37298 [mitochondrial membrane] + 1.6633e-06 holo_prot_P47052 [mitochondrial membrane] + pmet_r_1021 [mitochondrion] => fumarate [mitochondrion] + ubiquinol-6 [mitochondrial membrane]
   Genes: SDH4 [YDR178W] and SDH9 [YJL045W] and SDH3 [YKL141W] and SDH2 [YLL041C]

367. fumarase (No1) (r_0451No1)
   fumarate + H2O + 2.6838e-07 holo_prot_P08417 => (S)-malate  (mitochondrion)
   Genes: FUM1 [YPL262W]

368. malate dehydrogenase (No1) (r_0713No1)
   (S)-malate + NAD + 1.4589e-06 holo_prot_P17505 => H+ + NADH + oxaloacetate  (mitochondrion)
   Genes: MDH1 [YKL085W]

369. 2-methylcitrate synthase (No1) (r_0028No1)
   H2O + oxaloacetate + propionyl-CoA + 1.9659e-06 holo_prot_P43635 => 2-methylcitrate + CoA + H+  (mitochondrion)
   Genes: CIT3 [YPR001W]

370. citrate synthase (arm) (arm_r_0300)
   acetyl-CoA + H2O + oxaloacetate => pmet_r_0300  (mitochondrion)
   Genes: CIT1 [YNR001C] or CIT3 [YPR001W]

371. citrate synthase (No1) (r_0300No1)
   1.9659e-06 holo_prot_P00890 + pmet_r_0300 => citrate + CoA + H+  (mitochondrion)
   Genes: CIT1 [YNR001C]

372. citrate to cis-aconitate(3-) (No1) (r_0302No1)
   citrate + 1.9384e-06 holo_prot_P19414 => cis-aconitate + H2O  (mitochondrion)
   Genes: ACO1 [YLR304C]

373. cis-aconitate(3-) to isocitrate (No1) (r_0280No1)
   cis-aconitate + H2O + 1.9384e-06 holo_prot_P19414 => isocitrate  (mitochondrion)
   Genes: ACO1 [YLR304C]

374. isocitrate dehydrogenase (NAD+) (No1) (r_0658No1)
   isocitrate + NAD + 9.2593e-06 holo_prot_P28241 + 9.2593e-06 holo_prot_P28834 => 2-oxoglutarate + CO2 + NADH  (mitochondrion)
   Genes: IDH1 [YNL037C] and IDH2 [YOR136W]

375. valine transaminase, mitochondiral (No1) (r_1088No1)
   2-oxoglutarate + L-valine + 2.2474e-07 holo_prot_P38891 => 3-methyl-2-oxobutanoate + L-glutamate  (mitochondrion)
   Genes: BAT1 [YHR208W]

376. 2-isopropylmalate synthase (arm) (arm_r_0025)
   3-methyl-2-oxobutanoate + acetyl-CoA + H2O => pmet_r_0025  (mitochondrion)
   Genes: LEU4 [YNL104C] or LEU9 [YOR108W]

377. 2-isopropylmalate synthase (No1) (r_0025No1)
   2.0143e-05 holo_prot_P06208 + pmet_r_0025 => 2-isopropylmalate + CoA + H+  (mitochondrion)
   Genes: LEU4 [YNL104C]

378. 2-isopropylmalate synthase (No2) (r_0025No2)
   2.0143e-05 holo_prot_Q12166 + pmet_r_0025 => 2-isopropylmalate + CoA + H+  (mitochondrion)
   Genes: LEU9 [YOR108W]

379. valine transaminase, mitochondiral (reversible) (No1) (r_1088_REVNo1)
   3-methyl-2-oxobutanoate + L-glutamate + 2.584e-07 holo_prot_P38891 => 2-oxoglutarate + L-valine  (mitochondrion)
   Genes: BAT1 [YHR208W]

380. glutamyl-tRNA synthetase (No1) (r_0480No1)
   ATP + L-glutamate + tRNA(Glu) + 0.00019984 holo_prot_P48525 => AMP + diphosphate + Glu-tRNA(Glu)  (mitochondrion)
   Genes: MSE1 [YOL033W]

381. N-acteylglutamate synthase (arm) (arm_r_0761)
   acetyl-CoA + L-glutamate => pmet_r_0761  (mitochondrion)
   Genes: ARG2 [YJL071W] or ARG7 [YMR062C]

382. N-acteylglutamate synthase (No1) (r_0761No1)
   0.0012626 holo_prot_P40360 + pmet_r_0761 => CoA + H+ + N-acetyl-L-glutamate  (mitochondrion)
   Genes: ARG2 [YJL071W]

383. acetylglutamate kinase (No1) (r_0115No1)
   ATP + N-acetyl-L-glutamate + 3.6075e-05 holo_prot_Q01217 => ADP + N-acetyl-L-gamma-glutamyl phosphate  (mitochondrion)
   Genes: ARG56 [YER069W]

384. N-acetyl-g-glutamyl-phosphate reductase (No1) (r_0759No1)
   H+ + N-acetyl-L-gamma-glutamyl phosphate + NADPH + 3.6075e-05 holo_prot_Q01217 => 2-acetamido-5-oxopentanoate + NADP(+) + phosphate  (mitochondrion)
   Genes: ARG56 [YER069W]

385. aldehyde dehydrogenase (acetylaldehyde, NADP) (arm) (arm_r_0175)
   acetaldehyde + H2O + NADP(+) => pmet_r_0175  (mitochondrion)
   Genes: ALD5 [YER073W] or ALD4 [YOR374W]

386. aldehyde dehydrogenase (acetylaldehyde, NADP) (No1) (r_0175No1)
   7.7375e-06 holo_prot_P40047 + pmet_r_0175 => acetate + 2 H+ + NADPH  (mitochondrion)
   Genes: ALD5 [YER073W]

387. acetyl-CoA synthetase (No1) (r_0113No1)
   acetate [mitochondrion] + ATP [mitochondrion] + CoA [mitochondrion] + 4.4516e-06 holo_prot_Q01574 [mitochondrial membrane] => acetyl-CoA [mitochondrion] + AMP [mitochondrion] + diphosphate [mitochondrion]
   Genes: ACS1 [YAL054C]

388. acetyl-Coa carboxylase (No1) (r_0108No1)
   acetyl-CoA + ATP + bicarbonate + 2.354e-05 holo_prot_P32874 => ADP + H+ + malonyl-CoA + phosphate  (mitochondrion)
   Genes: HFA1 [YMR207C]

389. aldehyde dehydrogenase (acetylaldehyde, NADP) (No2) (r_0175No2)
   7.7375e-06 holo_prot_P46367 + pmet_r_0175 => acetate + 2 H+ + NADPH  (mitochondrion)
   Genes: ALD4 [YOR374W]

390. aldehyde dehydrogenase (indole-3-acetaldehyde, NADP) (arm) (arm_r_0178)
   H2O + indol-3-ylacetaldehyde + NADP(+) => pmet_r_0178  (mitochondrion)
   Genes: ALD5 [YER073W] or ALD4 [YOR374W]

391. aldehyde dehydrogenase (indole-3-acetaldehyde, NADP) (No1) (r_0178No1)
   3.9085e-06 holo_prot_P40047 + pmet_r_0178 => 2 H+ + indole-3-acetate + NADPH  (mitochondrion)
   Genes: ALD5 [YER073W]

392. aldehyde dehydrogenase (indole-3-acetaldehyde, NADP) (No2) (r_0178No2)
   3.9085e-06 holo_prot_P46367 + pmet_r_0178 => 2 H+ + indole-3-acetate + NADPH  (mitochondrion)
   Genes: ALD4 [YOR374W]

393. isocitrate dehydrogenase (No1) (r_2131No1)
   isocitrate + NADP(+) + 9.9206e-06 holo_prot_P21954 => 2-oxoglutarate + CO2 + NADPH  (mitochondrion)
   Genes: IDP1 [YDL066W]

394. N-acteylglutamate synthase (reversible) (arm) (arm_r_0761_REV)
   CoA + H+ + N-acetyl-L-glutamate => pmet_r_0761_REV  (mitochondrion)
   Genes: ARG2 [YJL071W] or ARG7 [YMR062C]

395. N-acteylglutamate synthase (reversible) (No1) (r_0761_REVNo1)
   0.00035613 holo_prot_P40360 + pmet_r_0761_REV => acetyl-CoA + L-glutamate  (mitochondrion)
   Genes: ARG2 [YJL071W]

396. ornithine transacetylase (No1) (r_0818No1)
   L-glutamate + N(2)-acetyl-L-ornithine + 1.58329e-05 holo_prot_Q04728 => N-acetyl-L-glutamate + ornithine  (mitochondrion)
   Genes: ARG7 [YMR062C]

397. N-acteylglutamate synthase (reversible) (No2) (r_0761_REVNo2)
   1.3291e-05 holo_prot_Q04728 + pmet_r_0761_REV => acetyl-CoA + L-glutamate  (mitochondrion)
   Genes: ARG7 [YMR062C]

398. N-acteylglutamate synthase (No2) (r_0761No2)
   0.0012626 holo_prot_Q04728 + pmet_r_0761 => CoA + H+ + N-acetyl-L-glutamate  (mitochondrion)
   Genes: ARG7 [YMR062C]

399. cis-aconitate(3-) to isocitrate (reversible) (No1) (r_0280_REVNo1)
   isocitrate + 1.9384e-06 holo_prot_P19414 => cis-aconitate + H2O  (mitochondrion)
   Genes: ACO1 [YLR304C]

400. citrate to cis-aconitate(3-) (reversible) (No1) (r_0302_REVNo1)
   cis-aconitate + H2O + 1.9384e-06 holo_prot_P19414 => citrate  (mitochondrion)
   Genes: ACO1 [YLR304C]

401. citrate synthase (No2) (r_0300No2)
   1.9659e-06 holo_prot_P43635 + pmet_r_0300 => citrate + CoA + H+  (mitochondrion)
   Genes: CIT3 [YPR001W]

402. malate dehydrogenase (reversible) (No1) (r_0713_REVNo1)
   H+ + NADH + oxaloacetate + 1.4589e-06 holo_prot_P17505 => (S)-malate + NAD  (mitochondrion)
   Genes: MDH1 [YKL085W]

403. fumarase (reversible) (No1) (r_0451_REVNo1)
   (S)-malate + 2.6838e-07 holo_prot_P08417 => fumarate + H2O  (mitochondrion)
   Genes: FUM1 [YPL262W]

404. succinate dehydrogenase (ubiquinone-6) (reversible) (arm) (arm_r_1021_REV)
   fumarate [mitochondrion] + ubiquinol-6 [mitochondrial membrane] => pmet_r_1021_REV [mitochondrion]
   Genes: (SDH4 [YDR178W] and SDH9 [YJL045W] and SDH3 [YKL141W] and SDH2 [YLL041C]) or (SDH4 [YDR178W] and SDH3 [YKL141W] and SDH1 [YKL148C] and SDH2 [YLL041C]) or (SHH4 [YLR164W] and SDH9 [YJL045W] and SDH3 [YKL141W] and SDH2 [YLL041C])

405. succinate dehydrogenase (ubiquinone-6) (reversible) (No1) (r_1021_REVNo1)
   3.4897e-06 holo_prot_P21801 [mitochondrial membrane] + 3.4897e-06 holo_prot_P33421 [mitochondrial membrane] + 3.4897e-06 holo_prot_P37298 [mitochondrial membrane] + 3.4897e-06 holo_prot_P47052 [mitochondrial membrane] + pmet_r_1021_REV [mitochondrion] => succinate [mitochondrion] + ubiquinone-6 [mitochondrial membrane]
   Genes: SDH4 [YDR178W] and SDH9 [YJL045W] and SDH3 [YKL141W] and SDH2 [YLL041C]

406. succinate dehydrogenase (ubiquinone-6) (reversible) (No2) (r_1021_REVNo2)
   3.4897e-06 holo_prot_P21801 [mitochondrial membrane] + 3.4897e-06 holo_prot_P33421 [mitochondrial membrane] + 3.4897e-06 holo_prot_P37298 [mitochondrial membrane] + 3.4897e-06 holo_prot_Q00711 [mitochondrial membrane] + pmet_r_1021_REV [mitochondrion] => succinate [mitochondrion] + ubiquinone-6 [mitochondrial membrane]
   Genes: SDH4 [YDR178W] and SDH3 [YKL141W] and SDH1 [YKL148C] and SDH2 [YLL041C]

407. succinate dehydrogenase (ubiquinone-6) (reversible) (No3) (r_1021_REVNo3)
   3.4897e-06 holo_prot_P21801 [mitochondrial membrane] + 3.4897e-06 holo_prot_P33421 [mitochondrial membrane] + 3.4897e-06 holo_prot_P47052 [mitochondrial membrane] + 3.4897e-06 holo_prot_Q06236 [mitochondrial membrane] + pmet_r_1021_REV [mitochondrion] => succinate [mitochondrion] + ubiquinone-6 [mitochondrial membrane]
   Genes: SHH4 [YLR164W] and SDH9 [YJL045W] and SDH3 [YKL141W] and SDH2 [YLL041C]

408. succinate dehydrogenase (ubiquinone-6) (No2) (r_1021No2)
   1.6633e-06 holo_prot_P21801 [mitochondrial membrane] + 1.6633e-06 holo_prot_P33421 [mitochondrial membrane] + 1.6633e-06 holo_prot_P37298 [mitochondrial membrane] + 1.6633e-06 holo_prot_Q00711 [mitochondrial membrane] + pmet_r_1021 [mitochondrion] => fumarate [mitochondrion] + ubiquinol-6 [mitochondrial membrane]
   Genes: SDH4 [YDR178W] and SDH3 [YKL141W] and SDH1 [YKL148C] and SDH2 [YLL041C]

409. succinate dehydrogenase (ubiquinone-6) (No3) (r_1021No3)
   1.6633e-06 holo_prot_P21801 [mitochondrial membrane] + 1.6633e-06 holo_prot_P33421 [mitochondrial membrane] + 1.6633e-06 holo_prot_P47052 [mitochondrial membrane] + 1.6633e-06 holo_prot_Q06236 [mitochondrial membrane] + pmet_r_1021 [mitochondrion] => fumarate [mitochondrion] + ubiquinol-6 [mitochondrial membrane]
   Genes: SHH4 [YLR164W] and SDH9 [YJL045W] and SDH3 [YKL141W] and SDH2 [YLL041C]

410. 4-hydroxy-L-threonine synthase (No1) (r_0069No1)
   4-(phosphonooxy)-L-threonine + H2O + 7.9365e-05 holo_prot_P16120 => 4-hydroxy-L-threonine + phosphate  (cytoplasm)
   Genes: THR4 [YCR053W]

411. acetyl-CoA C-acyltransferase (palmitoyl-CoA) (No1) (r_0100No1)
   3-oxooctadecanoyl-CoA [peroxisome] + CoA [peroxisome] + 1.8769e-05 holo_prot_P27796 [cytoplasm] => acetyl-CoA [peroxisome] + palmitoyl-CoA [peroxisome]
   Genes: POT1 [YIL160C]

412. citrate synthase, peroxisomal (No1) (r_0301No1)
   acetyl-CoA [peroxisome] + H2O [peroxisome] + oxaloacetate [peroxisome] + 2.4802e-05 holo_prot_P08679 [cytoplasm] => citrate [peroxisome] + CoA [peroxisome] + H+ [peroxisome]
   Genes: CIT2 [YCR005C]

413. malate synthase (No1) (r_0717No1)
   acetyl-CoA [peroxisome] + glyoxylate [peroxisome] + H2O [peroxisome] + 1.4468e-05 holo_prot_P30952 [cytoplasm] => (S)-malate [peroxisome] + CoA [peroxisome] + H+ [peroxisome]
   Genes: MLS1 [YNL117W]

414. malate dehydrogenase, peroxisomal (No1) (r_0715No1)
   (S)-malate [peroxisome] + NAD [peroxisome] + 1.5432e-05 holo_prot_P32419 [cytoplasm] => H+ [peroxisome] + NADH [peroxisome] + oxaloacetate [peroxisome]
   Genes: MDH3 [YDL078C]

415. aspartate transaminase (reversible) (No1) (r_0218_REVNo1)
   L-glutamate [peroxisome] + oxaloacetate [peroxisome] + 4.8393e-07 holo_prot_P23542 [cytoplasm] => 2-oxoglutarate [peroxisome] + L-aspartate [peroxisome]
   Genes: AAT2 [YLR027C]

416. aspartate transaminase (No1) (r_0218No1)
   2-oxoglutarate [peroxisome] + L-aspartate [peroxisome] + 8.6266e-07 holo_prot_P23542 [cytoplasm] => L-glutamate [peroxisome] + oxaloacetate [peroxisome]
   Genes: AAT2 [YLR027C]

417. tyrosine transaminase (No1) (r_1065No1)
   3-(4-hydroxyphenyl)pyruvate [peroxisome] + L-glutamate [peroxisome] + 4.1459e-07 holo_prot_P23542 [cytoplasm] => 2-oxoglutarate [peroxisome] + L-tyrosine [peroxisome]
   Genes: AAT2 [YLR027C]

418. L-erythro-4-hydroxyglutamate:2-oxoglutarate aminotransferase (No1) (r_0683No1)
   2-oxoglutarate [peroxisome] + erythro-4-hydroxy-L-glutamic acid [peroxisome] + 8.6266e-07 holo_prot_P23542 [cytoplasm] => 4-hydroxy-2-oxoglutarate [peroxisome] + L-glutamate [peroxisome]
   Genes: AAT2 [YLR027C]

419. malate dehydrogenase, peroxisomal (reversible) (No1) (r_0715_REVNo1)
   H+ [peroxisome] + NADH [peroxisome] + oxaloacetate [peroxisome] + 3.2413e-08 holo_prot_P32419 [cytoplasm] => (S)-malate [peroxisome] + NAD [peroxisome]
   Genes: MDH3 [YDL078C]

420. acyl-CoA oxidase (hexadecanoyl-CoA) (No1) (r_0123No1)
   oxygen [peroxisome] + palmitoyl-CoA [peroxisome] + 3.5613e-06 holo_prot_P13711 [cytoplasm] => hexadec-2-enoyl-CoA [peroxisome] + hydrogen peroxide [peroxisome]
   Genes: POX1 [YGL205W]

421. peroxisomal acyl-CoA thioesterase (No1) (r_0847No1)
   H2O [peroxisome] + palmitoyl-CoA [peroxisome] + 0.0075075 holo_prot_P41903 [cytoplasm] => CoA [peroxisome] + H+ [peroxisome] + palmitate [peroxisome]
   Genes: TES1 [YJR019C]

422. acetyl-CoA C-acyltransferase (tetracosanoyl-CoA) (No1) (r_0101No1)
   3-oxohexacosanoyl-CoA [peroxisome] + CoA [peroxisome] + 1.8769e-05 holo_prot_P27796 [cytoplasm] => acetyl-CoA [peroxisome] + tetracosanoyl-CoA [peroxisome]
   Genes: POT1 [YIL160C]

423. acyl-CoA oxidase (tetracosanoyl-CoA) (No1) (r_2241No1)
   oxygen [peroxisome] + tetracosanoyl-CoA [peroxisome] + 3.2337e-05 holo_prot_P13711 [cytoplasm] => hydrogen peroxide [peroxisome] + trans-tetracos-2-enoyl-CoA [peroxisome]
   Genes: POX1 [YGL205W]

424. acetyl-CoA C-acyltransferase (myristoyl-CoA) (No1) (r_0102No1)
   3-oxopalmitoyl-CoA [peroxisome] + CoA [peroxisome] + 1.8769e-05 holo_prot_P27796 [cytoplasm] => acetyl-CoA [peroxisome] + myristoyl-CoA [peroxisome]
   Genes: POT1 [YIL160C]

425. acyl-CoA oxidase (tetradecanoyl-CoA) (No1) (r_0125No1)
   myristoyl-CoA [peroxisome] + oxygen [peroxisome] + 3.2337e-05 holo_prot_P13711 [cytoplasm] => hydrogen peroxide [peroxisome] + trans-tetradec-2-enoyl-CoA [peroxisome]
   Genes: POX1 [YGL205W]

426. peroxisomal acyl-CoA thioesterase (No1) (r_0848No1)
   H2O [peroxisome] + myristoyl-CoA [peroxisome] + 3.1214e-06 holo_prot_P41903 [cytoplasm] => CoA [peroxisome] + H+ [peroxisome] + myristate [peroxisome]
   Genes: TES1 [YJR019C]

427. acetyl-CoA C-acyltransferase (lauroyl-CoA) (No1) (r_0105No1)
   3-oxotetradecanoyl-CoA [peroxisome] + CoA [peroxisome] + 1.8769e-05 holo_prot_P27796 [cytoplasm] => acetyl-CoA [peroxisome] + lauroyl-CoA [peroxisome]
   Genes: POT1 [YIL160C]

428. acyl-CoA oxidase (dodecanoyl-CoA) (No1) (r_0121No1)
   lauroyl-CoA [peroxisome] + oxygen [peroxisome] + 3.2337e-05 holo_prot_P13711 [cytoplasm] => hydrogen peroxide [peroxisome] + trans-dodec-2-enoyl-CoA [peroxisome]
   Genes: POX1 [YGL205W]

429. peroxisomal acyl-CoA thioesterase (No1) (r_0845No1)
   H2O [peroxisome] + lauroyl-CoA [peroxisome] + 2.7421e-05 holo_prot_P41903 [cytoplasm] => CoA [peroxisome] + H+ [peroxisome] + laurate [peroxisome]
   Genes: TES1 [YJR019C]

430. acetyl-CoA C-acyltransferase (octanoyl-CoA) (No1) (r_0106No1)
   3-oxodecanoyl-CoA [peroxisome] + CoA [peroxisome] + 1.8769e-05 holo_prot_P27796 [cytoplasm] => acetyl-CoA [peroxisome] + octanoyl-CoA [peroxisome]
   Genes: POT1 [YIL160C]

431. peroxisomal acyl-CoA thioesterase (No1) (r_0850No1)
   H2O [peroxisome] + octanoyl-CoA [peroxisome] + 3.1214e-06 holo_prot_P41903 [cytoplasm] => CoA [peroxisome] + H+ [peroxisome] + octanoate [peroxisome]
   Genes: TES1 [YJR019C]

432. acyl-CoA oxidase (octanoyl-CoA) (No1) (r_2238No1)
   octanoyl-CoA [peroxisome] + oxygen [peroxisome] + 8.0051e-05 holo_prot_P13711 [cytoplasm] => hydrogen peroxide [peroxisome] + trans-oct-2-enoyl-CoA [peroxisome]
   Genes: POX1 [YGL205W]

433. acetyl-CoA C-acyltransferase (decanoyl-CoA) (No1) (r_0107No1)
   3-oxolauroyl-CoA [peroxisome] + CoA [peroxisome] + 1.8769e-05 holo_prot_P27796 [cytoplasm] => acetyl-CoA [peroxisome] + decanoyl-CoA [peroxisome]
   Genes: POT1 [YIL160C]

434. acyl-CoA oxidase (decanoyl-CoA) (No1) (r_0120No1)
   decanoyl-CoA [peroxisome] + oxygen [peroxisome] + 0.00018155 holo_prot_P13711 [cytoplasm] => hydrogen peroxide [peroxisome] + trans-dec-2-enoyl-CoA [peroxisome]
   Genes: POX1 [YGL205W]

435. peroxisomal acyl-CoA thioesterase (No1) (r_0844No1)
   decanoyl-CoA [peroxisome] + H2O [peroxisome] + 3.1214e-06 holo_prot_P41903 [cytoplasm] => CoA [peroxisome] + decanoate [peroxisome] + H+ [peroxisome]
   Genes: TES1 [YJR019C]

436. acetyl-CoA synthetase nuclear (No1) (r_0114No1)
   acetate [nucleus] + ATP [nucleus] + CoA [nucleus] + 4.4516e-06 holo_prot_P52910 [cytoplasm] => acetyl-CoA [nucleus] + AMP [nucleus] + diphosphate [nucleus]
   Genes: ACS2 [YLR153C]

437. acyl-CoA oxidase (hexacosanoyl-CoA) (No1) (r_0122No1)
   hexacosanoyl-CoA [peroxisome] + oxygen [peroxisome] + 3.2337e-05 holo_prot_P13711 [cytoplasm] => hydrogen peroxide [peroxisome] + trans-hexacos-2-enoyl-CoA [peroxisome]
   Genes: POX1 [YGL205W]

438. adenosine monophosphate deaminase (No1) (r_0143No1)
   AMP + H+ + H2O + 5.8492e-07 holo_prot_P15274 => ammonium + IMP  (cytoplasm)
   Genes: AMD1 [YML035C]

439. adenylate kinase (arm) (arm_r_0148)
   AMP + ATP => pmet_r_0148  (cytoplasm)
   Genes: FAP7 [YDL166C] or ADK1 [YDR226W]

440. adenylate kinase (No1) (r_0148No1)
   5.5556e-06 holo_prot_Q12055 + pmet_r_0148 => 2 ADP  (cytoplasm)
   Genes: FAP7 [YDL166C]

441. adenylate kinase (No2) (r_0148No2)
   5.5556e-06 holo_prot_P07170 + pmet_r_0148 => 2 ADP  (cytoplasm)
   Genes: ADK1 [YDR226W]

442. adenylate kinase (GTP) (No1) (r_0150No1)
   AMP + GTP + 2.3742e-06 holo_prot_P26364 => ADP + GDP  (mitochondrion)
   Genes: ADK2 [YER170W]

443. mitochondrial alcohol dehydrogenase (arm) (arm_r_0165)
   acetaldehyde + H+ + NADH => pmet_r_0165  (mitochondrion)
   Genes: ADH4 [YGL256W] or ADH3 [YMR083W]

444. mitochondrial alcohol dehydrogenase (No1) (r_0165No1)
   3.0864e-07 holo_prot_P10127 + pmet_r_0165 => ethanol + NAD  (mitochondrion)
   Genes: ADH4 [YGL256W]

445. mitochondrial alcohol dehydrogenase (No2) (r_0165No2)
   9.8155e-07 holo_prot_P07246 + pmet_r_0165 => ethanol + NAD  (mitochondrion)
   Genes: ADH3 [YMR083W]

446. aldehyde dehydrogenase (2-methylbutanol, NAD) (arm) (arm_r_0167)
   2-methylbutanal + H+ + NADH => pmet_r_0167  (mitochondrion)
   Genes: ADH4 [YGL256W] or ADH3 [YMR083W]

447. aldehyde dehydrogenase (2-methylbutanol, NAD) (No1) (r_0167No1)
   3.0864e-07 holo_prot_P10127 + pmet_r_0167 => 2-methylbutanol + NAD  (mitochondrion)
   Genes: ADH4 [YGL256W]

448. aldehyde dehydrogenase (2-methylbutanol, NAD) (No2) (r_0167No2)
   3.1281e-05 holo_prot_P07246 + pmet_r_0167 => 2-methylbutanol + NAD  (mitochondrion)
   Genes: ADH3 [YMR083W]

449. aldehyde dehydrogenase (2-phenylethanol, NAD) (arm) (arm_r_0169)
   H+ + NADH + phenylacetaldehyde => pmet_r_0169  (cytoplasm)
   Genes: ADH5 [YBR145W] or SFA1 [YDL168W] or ADH1 [YOL086C]

450. aldehyde dehydrogenase (2-phenylethanol, NAD) (No1) (r_0169No1)
   3.1281e-05 holo_prot_P38113 + pmet_r_0169 => 2-phenylethanol + NAD  (cytoplasm)
   Genes: ADH5 [YBR145W]

451. aldehyde dehydrogenase (2-phenylethanol, NAD) (No2) (r_0169No2)
   8.0515e-06 holo_prot_P32771 + pmet_r_0169 => 2-phenylethanol + NAD  (cytoplasm)
   Genes: SFA1 [YDL168W]

452. aldehyde dehydrogenase (2-phenylethanol, NAD) (No3) (r_0169No3)
   3.0864e-07 holo_prot_P00330 + pmet_r_0169 => 2-phenylethanol + NAD  (cytoplasm)
   Genes: ADH1 [YOL086C]

453. aldehyde dehydrogenase (2-phenylethanol, NAD) (arm) (arm_r_0170)
   H+ + NADH + phenylacetaldehyde => pmet_r_0170  (mitochondrion)
   Genes: ADH4 [YGL256W] or ADH3 [YMR083W]

454. aldehyde dehydrogenase (2-phenylethanol, NAD) (No1) (r_0170No1)
   3.0864e-07 holo_prot_P10127 + pmet_r_0170 => 2-phenylethanol + NAD  (mitochondrion)
   Genes: ADH4 [YGL256W]

455. aldehyde dehydrogenase (2-phenylethanol, NAD) (No2) (r_0170No2)
   3.1281e-05 holo_prot_P07246 + pmet_r_0170 => 2-phenylethanol + NAD  (mitochondrion)
   Genes: ADH3 [YMR083W]

456. aldehyde dehydrogenase (2-phenylethanol, NADP) (arm) (arm_r_0171)
   H+ + NADPH + phenylacetaldehyde => pmet_r_0171  (cytoplasm)
   Genes: ADH7 [YCR105W] or ADH6 [YMR318C]

457. aldehyde dehydrogenase (2-phenylethanol, NADP) (No1) (r_0171No1)
   4.2735e-05 holo_prot_P25377 + pmet_r_0171 => 2-phenylethanol + NADP(+)  (cytoplasm)
   Genes: ADH7 [YCR105W]

458. aldehyde dehydrogenase (2-phenylethanol, NADP) (No2) (r_0171No2)
   3.0864e-07 holo_prot_Q04894 + pmet_r_0171 => 2-phenylethanol + NADP(+)  (cytoplasm)
   Genes: ADH6 [YMR318C]

459. aldehyde dehydrogenase (3-aminopropanal, NAD) (arm) (arm_r_0172)
   3-aminopropanal + H2O + NAD => pmet_r_0172  (cytoplasm)
   Genes: HFD1 [YMR110C] or ALD3 [YMR169C] or ALD2 [YMR170C]

460. aldehyde dehydrogenase (3-aminopropanal, NAD) (No1) (r_0172No1)
   4.1152e-06 holo_prot_Q04458 + pmet_r_0172 => beta-alanine + 2 H+ + NADH  (cytoplasm)
   Genes: HFD1 [YMR110C]

461. aldehyde dehydrogenase (3-aminopropanal, NAD) (No2) (r_0172No2)
   4.1152e-06 holo_prot_P54114 + pmet_r_0172 => beta-alanine + 2 H+ + NADH  (cytoplasm)
   Genes: ALD3 [YMR169C]

462. aldehyde dehydrogenase (3-aminopropanal, NAD) (No3) (r_0172No3)
   8.7627e-06 holo_prot_P47771 + pmet_r_0172 => beta-alanine + 2 H+ + NADH  (cytoplasm)
   Genes: ALD2 [YMR170C]

463. aldehyde dehydrogenase (acetylaldehyde, NAD) (No1) (r_0174No1)
   acetaldehyde + H2O + NAD + 7.7375e-06 holo_prot_P46367 => acetate + 2 H+ + NADH  (mitochondrion)
   Genes: ALD4 [YOR374W]

464. aldehyde dehydrogenase (indole-3-acetaldehyde, NAD) (No1) (r_0176No1)
   H2O + indol-3-ylacetaldehyde + NAD + 3.9085e-06 holo_prot_P46367 => 2 H+ + indole-3-acetate + NADH  (mitochondrion)
   Genes: ALD4 [YOR374W]

465. aldehyde dehydrogenase (isoamyl alcohol, NAD) (arm) (arm_r_0180)
   3-methylbutanal + H+ + NADH => pmet_r_0180  (mitochondrion)
   Genes: ADH4 [YGL256W] or ADH3 [YMR083W]

466. aldehyde dehydrogenase (isoamyl alcohol, NAD) (No1) (r_0180No1)
   3.0864e-07 holo_prot_P10127 + pmet_r_0180 => isoamylol + NAD  (mitochondrion)
   Genes: ADH4 [YGL256W]

467. aldehyde dehydrogenase (isoamyl alcohol, NAD) (No2) (r_0180No2)
   3.1281e-05 holo_prot_P07246 + pmet_r_0180 => isoamylol + NAD  (mitochondrion)
   Genes: ADH3 [YMR083W]

468. aldehyde dehydrogenase (isobutyl alcohol, NAD) (arm) (arm_r_0183)
   H+ + isobutyraldehyde + NADH => pmet_r_0183  (mitochondrion)
   Genes: ADH4 [YGL256W] or ADH3 [YMR083W]

469. aldehyde dehydrogenase (isobutyl alcohol, NAD) (No1) (r_0183No1)
   3.0864e-07 holo_prot_P10127 + pmet_r_0183 => isobutanol + NAD  (mitochondrion)
   Genes: ADH4 [YGL256W]

470. aldehyde dehydrogenase (isobutyl alcohol, NAD) (No2) (r_0183No2)
   3.1281e-05 holo_prot_P07246 + pmet_r_0183 => isobutanol + NAD  (mitochondrion)
   Genes: ADH3 [YMR083W]

471. aldehyde dehydrogenase (phenylacetaldehyde, NAD) (arm) (arm_r_0185)
   H2O + NAD + phenylacetaldehyde => pmet_r_0185  (cytoplasm)
   Genes: ALD3 [YMR169C] or ALD2 [YMR170C]

472. aldehyde dehydrogenase (phenylacetaldehyde, NAD) (No1) (r_0185No1)
   5.5556e-06 holo_prot_P54114 + pmet_r_0185 => 2 H+ + NADH + phenylacetic acid  (cytoplasm)
   Genes: ALD3 [YMR169C]

473. aldehyde dehydrogenase (phenylacetaldehyde, NAD) (No2) (r_0185No2)
   8.7627e-06 holo_prot_P47771 + pmet_r_0185 => 2 H+ + NADH + phenylacetic acid  (cytoplasm)
   Genes: ALD2 [YMR170C]

474. aldehyde dehydrogenase (tryptophol, NAD) (arm) (arm_r_0187)
   H+ + indol-3-ylacetaldehyde + NADH => pmet_r_0187  (mitochondrion)
   Genes: ADH4 [YGL256W] or ADH3 [YMR083W]

475. aldehyde dehydrogenase (tryptophol, NAD) (No1) (r_0187No1)
   3.0864e-07 holo_prot_P10127 + pmet_r_0187 => NAD + tryptophol  (mitochondrion)
   Genes: ADH4 [YGL256W]

476. aldehyde dehydrogenase (tryptophol, NAD) (No2) (r_0187No2)
   3.1281e-05 holo_prot_P07246 + pmet_r_0187 => NAD + tryptophol  (mitochondrion)
   Genes: ADH3 [YMR083W]

477. Aminobutyraldehyde dehydrogenase (No1) (r_0201No1)
   4-aminobutanal + H2O + NAD + 3.9085e-06 holo_prot_P46367 => gamma-aminobutyrate + 2 H+ + NADH  (mitochondrion)
   Genes: ALD4 [YOR374W]

478. C-5 sterol desaturase (No1) (r_0242No1)
   episterol + H+ + NADPH + oxygen + 0.018519 holo_prot_P32353 => ergosta-5,7,24(28)-trien-3beta-ol + 2 H2O + NADP(+)  (cytoplasm)
   Genes: ERG3 [YLR056W]

479. catalase (No1) (r_0255No1)
   2 hydrogen peroxide + 3.268e-10 holo_prot_P06115 => 2 H2O + oxygen  (cytoplasm)
   Genes: CTT1 [YGR088W]

480. catalase (No1) (r_0256No1)
   2 hydrogen peroxide [peroxisome] + 3.268e-10 holo_prot_P15202 [cytoplasm] => 2 H2O [peroxisome] + oxygen [peroxisome]
   Genes: CTA1 [YDR256C]

481. cysteine synthase (arm) (arm_r_0312)
   hydrogen sulfide + O-acetyl-L-serine => pmet_r_0312  (cytoplasm)
   Genes: MET17 [YLR303W] or MCY1 [YGR012W]

482. cysteine synthase (No1) (r_0312No1)
   1.1973e-06 holo_prot_P06106 + pmet_r_0312 => acetate + H+ + L-cysteine  (cytoplasm)
   Genes: MET17 [YLR303W]

483. cystathionine gamma-synthase (No1) (r_0311No1)
   L-cysteine + O-acetyl-L-homoserine + 2.2957e-06 holo_prot_P47164 => acetate + H+ + L-cystathionine  (cytoplasm)
   Genes: STR2 [YJR130C]

484. cystathionine b-lyase (arm) (arm_r_0308)
   H2O + L-cystathionine => pmet_r_0308  (cytoplasm)
   Genes: IRC7 [YFR055W] or STR3 [YGL184C]

485. cystathionine b-lyase (No1) (r_0308No1)
   0.00030525 holo_prot_P43623 + pmet_r_0308 => ammonium + L-homocysteine + pyruvate  (cytoplasm)
   Genes: IRC7 [YFR055W]

486. 5-methyltetrahydropteroyltriglutamate-homocysteine S-methyltransferase (No1) (r_0085No1)
   5-methyltetrahydropteroyltri-L-glutamic acid + L-homocysteine + 0.00084175 holo_prot_P05694 => L-methionine + tetrahydropteroyltri-L-glutamic acid  (cytoplasm)
   Genes: MET6 [YER091C]

487. methionine adenosyltransferase (arm) (arm_r_0726)
   ATP + H2O + L-methionine => pmet_r_0726  (cytoplasm)
   Genes: SAM2 [YDR502C] or SAM1 [YLR180W]

488. methionine adenosyltransferase (No1) (r_0726No1)
   3.1458 holo_prot_P19358 + pmet_r_0726 => diphosphate + phosphate + S-adenosyl-L-methionine  (cytoplasm)
   Genes: SAM2 [YDR502C]

489. homocysteine S-methyltransferase (arm) (arm_r_0544)
   L-homocysteine + S-adenosyl-L-methionine => pmet_r_0544  (cytoplasm)
   Genes: MHT1 [YLL062C] or SAM4 [YPL273W]

490. homocysteine S-methyltransferase (No1) (r_0544No1)
   0.00073099 holo_prot_Q12525 + pmet_r_0544 => H+ + L-methionine + S-adenosyl-L-homocysteine  (cytoplasm)
   Genes: MHT1 [YLL062C]

491. homocysteine S-methyltransferase (No2) (r_0544No2)
   0.00073099 holo_prot_Q08985 + pmet_r_0544 => H+ + L-methionine + S-adenosyl-L-homocysteine  (cytoplasm)
   Genes: SAM4 [YPL273W]

492. S-adenosyl-methionine delta-24-sterol-c-methyltransferase (No1) (r_0986No1)
   S-adenosyl-L-methionine + zymosterol + 0.025253 holo_prot_P25087 => fecosterol + H+ + S-adenosyl-L-homocysteine  (cytoplasm)
   Genes: ERG6 [YML008C]

493. uroporphyrinogen methyltransferase (No1) (r_1082No1)
   2 S-adenosyl-L-methionine + uroporphyrinogen III + 7.3099e-06 holo_prot_P36150 => H+ + precorrin-2 + 2 S-adenosyl-L-homocysteine  (cytoplasm)
   Genes: MET1 [YKR069W]

494. sirohydrochlorin dehydrogenase (No1) (r_0998No1)
   NAD + precorrin-2 + 1.2022e-05 holo_prot_P15807 => H+ + NADH + sirohydrochlorin  (cytoplasm)
   Genes: MET8 [YBR213W]

495. sirohydrochlorin ferrochetalase (No1) (r_0999No1)
   iron(2+) + sirohydrochlorin + 1.2022e-05 holo_prot_P15807 => 3 H+ + siroheme  (cytoplasm)
   Genes: MET8 [YBR213W]

496. methionine adenosyltransferase (No2) (r_0726No2)
   0.000476463 holo_prot_P10659 + pmet_r_0726 => diphosphate + phosphate + S-adenosyl-L-methionine  (cytoplasm)
   Genes: SAM1 [YLR180W]

497. methionine synthase (No1) (r_0727No1)
   5-methyltetrahydrofolate + L-homocysteine + 0.00084175 holo_prot_P05694 => H+ + L-methionine + THF  (cytoplasm)
   Genes: MET6 [YER091C]

498. cystathionine b-lyase (No2) (r_0308No2)
   0.00030525 holo_prot_P53101 + pmet_r_0308 => ammonium + L-homocysteine + pyruvate  (cytoplasm)
   Genes: STR3 [YGL184C]

499. cysteine synthase (No2) (r_0312No2)
   1.1973e-06 holo_prot_P53206 + pmet_r_0312 => acetate + H+ + L-cysteine  (cytoplasm)
   Genes: MCY1 [YGR012W]

500. formaldehyde dehydrogenase (No1) (r_0443No1)
   formaldehyde + glutathione + NAD + 0.00021701 holo_prot_P32771 => H+ + NADH + S-formylglutathione  (cytoplasm)
   Genes: SFA1 [YDL168W]

501. glucan 1,4-alpha-glucosidase (No1) (r_0463No1)
   glycogen + H2O + 2.17354e-07 holo_prot_Q06625 => D-glucose  (cytoplasm)
   Genes: GDB1 [YPR184W]

502. hexokinase (D-glucose:ATP) (arm) (arm_r_0534)
   ATP + D-glucose => pmet_r_0534  (cytoplasm)
   Genes: NGK1 [YLR446W] or GLK1 [YCL040W] or HXK1 [YFR053C] or HXK2 [YGL253W]

503. hexokinase (D-glucose:ATP) (No1) (r_0534No1)
   0.00016633 holo_prot_Q06204 + pmet_r_0534 => ADP + D-glucose 6-phosphate + H+  (cytoplasm)
   Genes: NGK1 [YLR446W]

504. hexokinase (D-glucose:ATP) (No2) (r_0534No2)
   1.0138e-06 holo_prot_P17709 + pmet_r_0534 => ADP + D-glucose 6-phosphate + H+  (cytoplasm)
   Genes: GLK1 [YCL040W]

505. hexokinase (D-glucose:ATP) (No3) (r_0534No3)
   1.0138e-06 holo_prot_P04806 + pmet_r_0534 => ADP + D-glucose 6-phosphate + H+  (cytoplasm)
   Genes: HXK1 [YFR053C]

506. hexokinase (D-glucose:ATP) (No4) (r_0534No4)
   2.1924e-06 holo_prot_P04807 + pmet_r_0534 => ADP + D-glucose 6-phosphate + H+  (cytoplasm)
   Genes: HXK2 [YGL253W]

507. glutamate-5-semialdehyde dehydrogenase (No1) (r_0473No1)
   H+ + L-gamma-glutamyl phosphate + NADPH + 3.1271e-06 holo_prot_P54885 => L-glutamic 5-semialdehyde + NADP(+) + phosphate  (cytoplasm)
   Genes: PRO2 [YOR323C]

508. glycerol-3-phosphate dehydrogenase (NAD) (No1) (r_0492No1)
   dihydroxyacetone phosphate + H+ + NADH + 2.4582e-06 holo_prot_P41911 => glycerol 3-phosphate + NAD  (mitochondrion)
   Genes: GPD2 [YOL059W]

509. glycogen phosphorylase (No1) (r_0511No1)
   glycogen + phosphate + 5.5006e-06 holo_prot_P06738 => D-glucose 1-phosphate  (cytoplasm)
   Genes: GPH1 [YPR160W]

510. GTP cyclohydrolase II (No1) (r_0525No1)
   GTP + 3 H2O + 6.43e-07 holo_prot_P38066 => 2,5-diamino-4-hydroxy-6-(5-phosphoribosylamino)pyrimidine + diphosphate + formate + 2 H+  (cytoplasm)
   Genes: RIB1 [YBL033C]

511. hexokinase (D-fructose:ATP) (arm) (arm_r_0533)
   ATP + D-fructose => pmet_r_0533  (cytoplasm)
   Genes: NGK1 [YLR446W] or HXK1 [YFR053C] or HXK2 [YGL253W]

512. hexokinase (D-fructose:ATP) (No1) (r_0533No1)
   4.4587e-06 holo_prot_Q06204 + pmet_r_0533 => ADP + D-fructose 6-phosphate + H+  (cytoplasm)
   Genes: NGK1 [YLR446W]

513. hexokinase (D-fructose:ATP) (No2) (r_0533No2)
   1.0138e-06 holo_prot_P04806 + pmet_r_0533 => ADP + D-fructose 6-phosphate + H+  (cytoplasm)
   Genes: HXK1 [YFR053C]

514. hexokinase (D-fructose:ATP) (No3) (r_0533No3)
   2.1924e-06 holo_prot_P04807 + pmet_r_0533 => ADP + D-fructose 6-phosphate + H+  (cytoplasm)
   Genes: HXK2 [YGL253W]

515. hexokinase (D-mannose:ATP) (arm) (arm_r_0535)
   ATP + D-mannose => pmet_r_0535  (cytoplasm)
   Genes: NGK1 [YLR446W] or HXK1 [YFR053C] or HXK2 [YGL253W]

516. hexokinase (D-mannose:ATP) (No1) (r_0535No1)
   4.4587e-06 holo_prot_Q06204 + pmet_r_0535 => ADP + D-mannose 6-phosphate + H+  (cytoplasm)
   Genes: NGK1 [YLR446W]

517. hexokinase (D-mannose:ATP) (No2) (r_0535No2)
   1.0138e-06 holo_prot_P04806 + pmet_r_0535 => ADP + D-mannose 6-phosphate + H+  (cytoplasm)
   Genes: HXK1 [YFR053C]

518. hexokinase (D-mannose:ATP) (No3) (r_0535No3)
   2.1924e-06 holo_prot_P04807 + pmet_r_0535 => ADP + D-mannose 6-phosphate + H+  (cytoplasm)
   Genes: HXK2 [YGL253W]

519. isocitrate dehydrogenase (NADP+), peroxisomal (No1) (r_0661No1)
   isocitrate [peroxisome] + NADP(+) [peroxisome] + 4.7646e-06 holo_prot_P53982 [cytoplasm] => 2-oxoglutarate [peroxisome] + CO2 [peroxisome] + NADPH [peroxisome]
   Genes: IDP3 [YNL009W]

520. L-allo-threonine aldolase (No1) (r_0675No1)
   L-allothreonine + 6.4599e-06 holo_prot_P37303 => acetaldehyde + L-glycine  (cytoplasm)
   Genes: GLY1 [YEL046C]

521. L-hydroxyproline reductase (NADP) (No1) (r_0687No1)
   1-pyrroline-3-hydroxy-5-carboxylic acid + 2 H+ + NADPH + 4.0026e-07 holo_prot_P32263 => L-proline + NADP(+)  (cytoplasm)
   Genes: PRO3 [YER023W]

522. L-threonine deaminase (arm) (arm_r_0693)
   L-threonine => pmet_r_0693  (mitochondrion)
   Genes: ILV1 [YER086W] or CHA1 [YCL064C]

523. L-threonine deaminase (No1) (r_0693No1)
   9.6787e-07 holo_prot_P00927 + pmet_r_0693 => 2-oxobutanoate + ammonium  (mitochondrion)
   Genes: ILV1 [YER086W]

524. 2-aceto-2-hydroxybutanoate synthase (arm) (arm_r_0016)
   2-oxobutanoate + H+ + pyruvate => pmet_r_0016  (mitochondrion)
   Genes: (ILV6 [YCL009C] and ILV2 [YMR108W]) or ILV2 [YMR108W]

525. 2-aceto-2-hydroxybutanoate synthase (No1) (r_0016No1)
   1.7253e-05 holo_prot_P07342 + 1.7253e-05 holo_prot_P25605 + pmet_r_0016 => (S)-2-acetyl-2-hydroxybutanoate + CO2  (mitochondrion)
   Genes: ILV6 [YCL009C] and ILV2 [YMR108W]

526. ketol-acid reductoisomerase (2-aceto-2-hydroxybutanoate) (No1) (r_0669No1)
   (S)-2-acetyl-2-hydroxybutanoate + H+ + NADPH + 0.00028345 holo_prot_P06168 => (2R,3R)-2,3-dihydroxy-3-methylpentanoate + NADP(+)  (mitochondrion)
   Genes: ILV5 [YLR355C]

527. dihydroxy-acid dehydratase (2,3-dihydroxy-3-methylpentanoate) (No1) (r_0353No1)
   (2R,3R)-2,3-dihydroxy-3-methylpentanoate + 1.1111e-05 holo_prot_P39522 => (S)-3-methyl-2-oxopentanoate + H2O  (mitochondrion)
   Genes: ILV3 [YJR016C]